Iron-sulfur cluster biosynthesis in Acidovorax kalamii

Class: Cofactor biosynthesis. Proteins placed by automatic annotation (unreviewed entries).

Member: cysteine desulfurase (EC 2.8.1.7). Genes: iscS (CBY09_02965, A0A235ES35)
  (sulfur carrier)-H + L-cysteine = (sulfur carrier)-SH + L-alanine [RHEA:43892]
